One subsystem of EMBL GEMs Chlorogloeopsis fritschii PCC 6912, a genome-scale metabolic model of Chlorogloeopsis fritschii PCC 6912: 4 reactions and 6 genes.
The model file names no subsystems; reactions are grouped by the subsystem or pathway that their identifiers have in BiGG, VMH, KEGG or MetaCyc, so a group may be only a fragment of its pathway.

- 2 Glyoxylate + H+ -> 2-Hydroxy-3-oxopropanoate + CO2 in the cytosol. Glyoxalate carboligase (EC 4.1.1.47), encoded by WP_016874559.1 and WP_016875905.1 and WP_016878920.1.
- ATP + (R)-Glycerate -> 3-Phospho-D-glycerate + ADP + H+ in the cytosol. Glycerate kinase (EC 2.7.1.31), encoded by WP_016876554.1 or WP_016879155.1.
- Glyoxylate + H+ + NADH -> Glycolate + NAD+ in the cytosol. Glycolate dehydrogenase (NAD) (EC 1.1.1.79), encoded by WP_026087449.1.
- Glyoxylate + H+ + NADPH -> Glycolate + NADP+ in the cytosol. Glycolate dehydrogenase (NADP) (EC 1.1.1.79), encoded by WP_026087449.1.

Genes: WP_016874559.1, WP_016875905.1, WP_016878920.1, WP_016876554.1, WP_016879155.1, WP_026087449.1

Subsystem: Glyoxylate Metabolism